One subsystem of Roseitalea-porphyridii (paromita98/RECONSTRUCTION-OF-GENOME-SCALE-METABOLIC-MODEL), a genome-scale metabolic model of Roseitalea porphyridii: 6 reactions and 1 gene.

reaction | equation | compartment | EC | gene rule | PMID
D-Glucono-1,5-lactone lactonohydrolase | H2O + Gluconolactone → H+ + GLCN | cytosol | 3.1.1.17 | - | -
D-Gluconate:(acceptor) 2-oxidoreductase | H+ + FAD + GLCN → FADH2 + 2-Dehydro-D-gluconate | cytosol | 1.1.99.3 | NZ_CP036532_1_594879_593086 | -
L-Arabinono-1,5-lactone lactonohydrolase | H2O + L-Arabinono-1,5-lactone → H+ + L-Arabinonate | cytosol | 3.1.1.17 | - | -
L-Gulono-1,4-lactone lactonohydrolase | H2O + L-Gulonolactone ⇌ H+ + Gulonate | cytosol | 3.1.1.17 | - | -
epsilon-Caprolactone lactonohydrolase | H2O + 2-Oxepanone → H+ + 6-Hydroxyhexanoate | cytosol | 3.1.1.17 | - | -
L-Dehydroascorbate lactonohydrolase | H2O + Dehydroascorbate → 2,3-Dioxo-L-gulonate | cytosol | 3.1.1.17 | - | -

Subsystem: L-ascorbate biosynthesis VI (engineered pathway)